Gluconeogenesis in Rhodovulum sulfidophilum DSM 1374

Genome GCF_001633165.1 (Alphaproteobacteria); 4 of 6 orthologous groups present.

- PpsA, Phosphoenolpyruvate synthase/pyruvate phosphate dikinase (COG0574; EC 2.7.9.1;EC 2.7.9.2): A6W98_RS17310 (WP_042463712.1, 853 aa)
  pyruvate + phosphate + ATP = phosphoenolpyruvate + AMP + diphosphate + H(+); pyruvate + ATP + H2O = phosphoenolpyruvate + AMP + phosphate + 2 H(+)
- PckA, Phosphoenolpyruvate carboxykinase, ATP-dependent (COG1866; EC 4.1.1.49): A6W98_RS01405 (WP_042456932.1, 532 aa)
  oxaloacetate + ATP = phosphoenolpyruvate + ADP + CO2
- Fbp, Fructose-1,6-bisphosphatase (COG0158; EC 3.1.3.11): A6W98_RS15235 (WP_042462824.1, 335 aa)
  beta-D-fructose 1,6-bisphosphate + H2O = beta-D-fructose 6-phosphate + phosphate
- SuhB, Archaeal fructose-1,6-bisphosphatase (COG0483; EC 3.1.3.11): A6W98_RS02970 (WP_042457708.1, 264 aa), A6W98_RS05010 (WP_042458634.1, 257 aa), A6W98_RS11330 (WP_042461580.1, 262 aa), A6W98_RS17665 (WP_042463861.1, 265 aa)
  beta-D-fructose 1,6-bisphosphate + H2O = beta-D-fructose 6-phosphate + phosphate
Not found in this genome: PckG (COG1274), FbpC (COG3855)
